UDP-alpha-D-glucuronate biosynthesis in Allosphingosinicella deserti

Class: Nucleotide-sugar biosynthesis. Proteins placed by automatic annotation (unreviewed entries).

Sub-pathway: UDP-alpha-D-glucuronate from UDP-alpha-D-glucose
Step 1 of 1: UDP-glucose 6-dehydrogenase (EC 1.1.1.22). Genes: C7I55_26430 (A0A2P7QEI3), C7I55_17690 (A0A2P7QK18), C7I55_00955 (A0A2P7QYH7)
  UDP-alpha-D-glucose + 2 NAD(+) + H2O = UDP-alpha-D-glucuronate + 2 NADH + 3 H(+) [RHEA:23596]
